Acarbose and validamycin biosynthesis - Thermobifida halotolerans
KEGG pathway thao00525
Organism: Thermobifida halotolerans (Prokaryotes > Bacteria > Actinomycetota > Thermobifida)
Genes are placed on KEGG's reference pathway by orthology. The organism may not use every step.
Class: Metabolism > Biosynthesis of other secondary metabolites

Reactions:
Validoxylamine A 7'-phosphate => Validoxylamine A. Validoxylamine A 7'-phosphate + H2O <=> Validoxylamine A + Orthophosphate (R11240, EC 3.1.3.101). Catalysed by validoxylamine A 7'-phosphate phosphatase: NI17_015255.
dTDP-glucose => dTDP-4-oxo-6-deoxy-D-glucose. dTDP-glucose <=> dTDP-4-oxo-6-deoxy-D-glucose + H2O (R06513, EC 4.2.1.46). Catalysed by dTDP-glucose 4,6-dehydratase: NI17_001790.
